(R)-pantothenate biosynthesis in Thiosulfatimonas sediminis

Class: Cofactor biosynthesis. Proteins placed by automatic annotation (unreviewed entries).

Sub-pathway: (R)-pantoate from 3-methyl-2-oxobutanoate
Step 1 of 2: 3-methyl-2-oxobutanoate hydroxymethyltransferase (EC 2.1.2.11). Genes: panB2 (THMIRHAS_08500, A0A6F8PTX0)
  (6R)-5,10-methylene-5,6,7,8-tetrahydrofolate + 3-methyl-2-oxobutanoate + H2O = 2-dehydropantoate + (6S)-5,6,7,8-tetrahydrofolate [RHEA:11824]

Sub-pathway: beta-alanine from L-aspartate
Step 1 of 1: aspartate 1-decarboxylase (EC 4.1.1.11). Genes: panD (THMIRHAS_08540, A0A6F8PTM7)
  L-aspartate + H(+) = beta-alanine + CO2 [RHEA:19497]

Sub-pathway: (R)-pantothenate from (R)-pantoate and beta-alanine
Step 1 of 1: pantoate--beta-alanine ligase (AMP-forming) (EC 6.3.2.1). Genes: panC (THMIRHAS_08510, A0A6F8PTZ3)
  (R)-pantoate + beta-alanine + ATP = (R)-pantothenate + AMP + diphosphate + H(+) [RHEA:10912]
